A KEGG organism pathway
Organism: Ilumatobacter coccineus (Prokaryotes > Bacteria > Actinomycetota > Ilumatobacter)
The steps and any description are KEGG's general ones. This genome's genes are matched to them by orthology.
Only part of this genome's gene assignments is listed here.

## Reaction sequence 1
1) L-Glutamate => N-Acetyl-L-glutamate. Acetyl-CoA + L-Glutamate <=> CoA + N-Acetyl-L-glutamate (R00259, EC 2.3.1.1). Catalysed by glutamate N-acetyltransferase / amino-acid N-acetyltransferase: argJ (YM304_29730).
2) N-Acetyl-L-glutamate => N-Acetyl-L-glutamate 5-phosphate. ATP + N-Acetyl-L-glutamate <=> ADP + N-Acetyl-L-glutamate 5-phosphate (R02649, EC 2.7.2.8). Catalysed by acetylglutamate kinase: argB (YM304_20800).
3) N-Acetyl-L-glutamate 5-phosphate => N-Acetyl-L-glutamate 5-semialdehyde. N-Acetyl-L-glutamate 5-semialdehyde + Orthophosphate + NADP+ <=> N-Acetyl-L-glutamate 5-phosphate + NADPH + H+ (R03443, EC 1.2.1.38). Catalysed by N-acetyl-gamma-glutamyl-phosphate reductase: argC (YM304_20790).
4) N-Acetyl-L-glutamate 5-semialdehyde => N-Acetylornithine. N-Acetylornithine + 2-Oxoglutarate <=> N-Acetyl-L-glutamate 5-semialdehyde + L-Glutamate (R02283, EC 2.6.1.11). Catalysed by acetylornithine/N-succinyldiaminopimelate aminotransferase: argD (YM304_20810).
5) N-Acetylornithine <=> L-Ornithine. N-Acetylornithine + L-Glutamate <=> L-Ornithine + N-Acetyl-L-glutamate (R02282, EC 2.3.1.35). Catalysed by glutamate N-acetyltransferase / amino-acid N-acetyltransferase: argJ.

## Reaction sequence 2
1) Carbamoyl phosphate + L-Ornithine => L-Citrulline. Carbamoyl phosphate + L-Ornithine <=> Orthophosphate + L-Citrulline (R01398, EC 2.1.3.3). Catalysed by ornithine carbamoyltransferase: argF (YM304_20820).
2) L-Citrulline + L-Aspartate => N-(L-Arginino)succinate. ATP + L-Citrulline + L-Aspartate <=> AMP + Diphosphate + N-(L-Arginino)succinate (R01954, EC 6.3.4.5). Catalysed by argininosuccinate synthase: argG (YM304_30830).
3) N-(L-Arginino)succinate => L-Arginine + Fumarate. N-(L-Arginino)succinate <=> Fumarate + L-Arginine (R01086, EC 4.3.2.1). Catalysed by argininosuccinate lyase: argH (YM304_20840).

## Reaction sequence 3 (genes listed for only part of it)
1) Ammonia => L-Glutamine. ATP + L-Glutamate + Ammonia <=> ADP + Orthophosphate + L-Glutamine (R00253, EC 6.3.1.2). Catalysed by glutamine synthetase: glnII (YM304_38330), glnA (YM304_38340).
2) L-Glutamine => Carbamoyl phosphate. 2 ATP + L-Glutamine + HCO3- + H2O <=> 2 ADP + Orthophosphate + L-Glutamate + Carbamoyl phosphate (R00575, EC 6.3.5.5). Catalysed by carbamoyl-phosphate synthase large subunit: carB (YM304_20460); carbamoyl-phosphate synthase small subunit: carA (YM304_20450).
3) Carbamoyl phosphate => L-Citrulline. Reaction R01398 (argF), as in step 1 of reaction sequence 2.
4) L-Citrulline => N-(L-Arginino)succinate. Reaction R01954 (argG), as in step 2 of reaction sequence 2.
5) N-(L-Arginino)succinate => L-Arginine. Reaction R01086 (argH), as in step 3 of reaction sequence 2.
6) L-Arginine => CO2 + Ammonia. Reaction R13308.

## Further reactions
L-Arginine => L-Ornithine + Urea. L-Arginine + H2O <=> L-Ornithine + Urea (R00551, EC 3.5.3.1). Catalysed by arginase: YM304_42010.
L-Glutamate <=> Ammonia. L-Glutamate + NADP+ + H2O <=> 2-Oxoglutarate + Ammonia + NADPH + H+ (R00248, EC 1.4.1.4). Catalysed by glutamate dehydrogenase (NADP+): YM304_31980.
L-Glutamine => Ammonia. L-Glutamine + H2O <=> L-Glutamate + Ammonia (R00256, EC 3.5.1.2, 6.3.5.5). Catalysed by glutaminase: glsA (YM304_31950); carbamoyl-phosphate synthase large subunit: carB; carbamoyl-phosphate synthase small subunit: carA; phosphoribosylformylglycinamidine synthase subunit PurQ / glutaminase: purQ (YM304_23710).
Urea => Ammonia + HCO3-. Urea + 2 H2O <=> HCO3- + 2 Ammonia (R13420, EC 3.5.1.5). Catalysed by urease subunit alpha: ureC (YM304_06660); urease subunit beta: ureB (YM304_06650); urease subunit gamma: ureA (YM304_06640).
2-Oxoglutarate => L-Glutamate. L-Aspartate + 2-Oxoglutarate <=> Oxaloacetate + L-Glutamate (R00355, EC 2.6.1.1). Catalysed by aspartate aminotransferase: YM304_11540.

The pathway described above: Arginine biosynthesis - Ilumatobacter coccineus
KEGG pathway aym00220
Class: Metabolism > Amino acid metabolism

## Modules complete in this genome
Ornithine biosynthesis, glutamate => ornithine (M00028)
Arginine biosynthesis, ornithine => arginine (M00844)
